A KEGG organism pathway
Organism: Polistes canadensis (Eukaryotes > Animals > Insects > Hymenoptera)
Derived from the reference map by orthology, which does not show that the pathway is active here.

Interactions and regulation (reference wiring, genes placed by orthology)
Key: -> activation, -| inhibition, => induced expression, =| repressed expression, --- binding, -+- dissociation, ..> indirect effect, -/- lost interaction, ... state change.
por -> Wnt2 group (Wnt2, Wnt10, wg, 106790923 [WNT4], 106789889 [WNT5], 106792536 [WNT6], 106787116 [WNT11])
Wnt2 group -> fz2 group (fz2, fz, 106785545 [FZD4], 106790367 [FZD9_10]); arr
arr --- fz2 group
fz2 group ..> dsh
dsh -| 106787307 [GSK3B]
dsh --- CkIIalpha/CkIIbeta
106787307 [GSK3B] -| 106786614 [CTNNB1] (phosphorylation)
106786614 [CTNNB1] -> 106793924 [TCF7L2]
106793924 [TCF7L2] => Myc; 106790673 [JUN]/106790674 [JUN]; CycD
Notum -| Wnt2 group
Pka-C1/106788900 [PKA] --- Psn
Pka-C1/106788900 [PKA] -| 106787307 [GSK3B]
Pka-C1/106788900 [PKA] phosphorylates 106786614 [CTNNB1]
Psn -> 106786614 [CTNNB1]
106793204 [CSNK1A] --- Axn; 106786614 [CTNNB1]
Axn --- 106787755 [CSNK1E]; dsh; 106787307 [GSK3B]; 106791038 [APC]; 106786614 [CTNNB1]
106791038 [APC] --- 106786614 [CTNNB1]; dsh
106793886 [MAP3K7] phosphorylates nmo
nmo -| 106793924 [TCF7L2] (phosphorylation)
Sirt1 -| 106786614 [CTNNB1]
pont --- 106793924 [TCF7L2]; 106786614 [CTNNB1]
Med -> 106793924 [TCF7L2]
106787525 [EP300] --- 106793924 [TCF7L2]
shf -| Wnt2 group
106788658 [BAMBI] -> arr; fz2 group (binding/association)
106788658 [BAMBI] -> dsh
106788013 [APCDD1] -| Wnt2 group; arr
nkd -> dsh
nkd -| dsh
dsh --- Vang; 106786566 [PRICKLE]
106786566 [PRICKLE] --- Vang
106791038 [APC] --- SkpA
SkpA --- 106790815 [TBL1]
106790815 [TBL1] --- 106791038 [APC]
106790815 [TBL1] ubiquitinates 106786614 [CTNNB1]
106788688 [SIAH1] --- 106785564 [CACYBP]; 106786614 [CTNNB1]
106785564 [CACYBP] --- SkpA
slmb ubiquitinates 106786614 [CTNNB1]
slmb --- SkpA
SkpA --- Cul1
Cul1 --- Roc1a
CtBP -| 106793924 [TCF7L2]
gro -| 106793924 [TCF7L2]
p120ctn -| 106793924 [TCF7L2]
Rho1 ..> bsk
Rho1 -+- DAAM
DAAM --- dsh
106787116 [WNT11] -> fz2 group
fz2 group --- dlp; dnt/106785749 [RYK]
106789889 [WNT5] -> fz2 group
fz2 group ..> Plc21C/106788082 [PLCB]
Plc21C/106788082 [PLCB] is linked to CaMKII, 106791073 [PPP3C]/106788783 [PPP3R] and Pkc53E via Calcium cation

Genes
por (106786776): O-palmitoleoyl transferase [K00181; EC 2.3.1.250]
106790923: protein Wnt-1-like [K00408]
106789889: protein Wnt-5b-like [K00444]
106792536: protein Wnt-6-like [K00445]
Wnt2 (106791180): protein Wnt-7b [K00572]
Wnt10 (106784989): protein Wnt-10b-like [K01357]
106787116: protein Wnt-11b-1-like [K01384]
shf (106793328): WNT inhibitory factor 1 [K01691]
106791038: uncharacterized protein LOC106791038 isoform X1 [K02085]
106786614: catenin beta 1 [K02105]
Axn (106787463): axin isoform X1 [K02157]
dally (106789879): dally [K02306]
dsh (106784269): segment polarity protein dishevelled homolog DVL-3 isoform X1 [K02353]
106785545: frizzled-4 [K02354]
fz2 (106787556): frizzled-2 isoform X1 [K02375]
fz (106784705): frizzled-2 [K02432]
Pkc53E (106790123): protein kinase C, brain isozyme isoform X1 [K02677; EC 2.7.11.13]
106790367: frizzled-9-like [K02842]
arr (106793253): low-density lipoprotein receptor-related protein 6 [K03068]
106787307: glycogen synthase kinase-3 beta-like isoform X1 [K03083; EC 2.7.11.26]
SkpA (106787535): S-phase kinase-associated protein 1 [K03094]
CkIIalpha (106788849): casein kinase II subunit alpha isoform X1 [K03097; EC 2.7.11.1]
CkIIbeta (106786472): casein kinase II subunit beta isoform X1 [K03115]
wg (106792535): protein Wnt-1 [K03209]
nkd (106787229): naked cuticle [K03213]
Cul1 (106793539): cullin-1 isoform X1 [K03347]
slmb (106785883): beta-TrCP isoform X1 [K03362]
Roc1a (106787165): RING-box protein 1A [K03868; EC 2.3.2.32]
106788900: cAMP-dependent protein kinase catalytic subunit beta-like [K04345; EC 2.7.11.11]
Pka-C1 (106793541): cAMP-dependent protein kinase catalytic subunit [K04345; EC 2.7.11.11]
106791073: serine\/threonine-protein phosphatase 2B catalytic subunit 2-like isoform X1 [K04348; EC 3.1.3.16]
Myc (106788614): transcriptional regulator Myc-A-like [K04377]
106793886: mitogen-activated protein kinase kinase kinase 7 [K04427; EC 2.7.11.25]
bsk (106786247): stress-activated protein kinase JNK isoform X1 [K04440; EC 2.7.11.24]
106790673: transcription factor AP-1-like [K04448]
106790674: transcription factor AP-1-like [K04448]
nmo (106786268): LOW QUALITY PROTEIN: serine/threonine-protein kinase NLK2 [K04468; EC 2.7.11.24]
106793924: uncharacterized protein LOC106793924 [K04491]
CtBP (106788471): C-terminal binding protein [K04496; EC 1.1.1.428]
gro (106790837): protein groucho isoform X1 [K04497]
106787525: histone acetyltransferase p300 [K04498; EC 2.3.1.48]
pont (106790316): ruvB-like helicase 1 [K04499; EC 5.6.2.4]
Med (106784432): mothers against decapentaplegic homolog 4 isoform X1 [K04501]
Psn (106791788): presenilin homolog isoform X1 [K04505; EC 3.4.23.-]
106788688: E3 ubiquitin-protein ligase SIAH1-like [K04506; EC 2.3.2.27]
106785564: calcyclin binding protein [K04507]
106790815: transducin (beta)-like 1 [K04508]
Vang (106785317): vang-like [K04510]
106786566: prickle [K04511]
DAAM (106786503): dishevelled associated activator of morphogenesis [K04512]
Rho1 (106786487): ras-like GTP-binding protein Rho1 isoform X1 [K04513]
CaMKII (106784523): calcium/calmodulin-dependent protein kinase (CaM kinase) II [K04515; EC 2.7.11.17]
stan (106786634): protocadherin-like wing polarity protein stan isoform X1 [K04600]
dnt (106785723): tyrosine-protein kinase Dnt-like [K05128; EC 2.7.10.1]
106785749: tyrosine-protein kinase Drl-like isoform X1 [K05128; EC 2.7.10.1]
106788082: 1-phosphatidylinositol 4,5-bisphosphate phosphodiesterase-like isoform X1 [K05858; EC 3.1.4.11]
Plc21C (106788447): 1-phosphatidylinositol 4,5-bisphosphate phosphodiesterase classes I and II isoform X1 [K05858; EC 3.1.4.11]
106788783: calcineurin subunit B type 2 [K06268]
dlp (106786131): glypican 4 [K08110]
rk (106788552): leucine-rich repeat-containing G protein-coupled receptor 6 [K08399]
106793204: casein kinase 1, alpha [K08957; EC 2.7.11.1]
106787755: casein kinase I isoform delta-A-like isoform X1 [K08960; EC 2.7.11.1]
CycD (106790317): G1/S-specific cyclin-D2 [K10151]
106788658: BMP and activin membrane-bound inhibitor [K10162]
Sirt1 (106785875): NAD-dependent protein deacetylase sirtuin-1 [K11411; EC 2.3.1.286]
Notum (106785760): O-palmitoleoyl-L-serine hydrolase [K19882; EC 3.1.1.98]
dgo (106785631): ankyrin repeat domain-containing protein 6 [K21435]
Cby (106792840): protein chibby homolog 1 [K23402]
p120ctn (106790886): catenin delta-2 [K23491]
Smox (106785004): mothers against decapentaplegic homolog 3 [K23605]
106788013: protein APCDD1 [K25812]
106784775: colorectal mutant cancer protein [K26734]

Name of this pathway: Wnt signaling pathway - Polistes canadensis
KEGG pathway pcf04310
Class: Environmental Information Processing > Signal transduction
